Organism: Oryza sativa ssp. indica
Source: MapMan bin assignment (PLAZA 5.0)

Genes assigned to this bin (1):
- OsR498G0816087000.01

MapMan bin: RNA processing > pre-mRNA splicing > U2-type-intron-specific major spliceosome > U1 small nuclear ribonucleoprotein particle (snRNP) > accessory protein activities > pre-mRNA splicing factor (RBM25)
Identifier: 16.2.1.1.5.1
Parent bin: RNA processing > pre-mRNA splicing > U2-type-intron-specific major spliceosome > U1 small nuclear ribonucleoprotein particle (snRNP) > accessory protein activities
